# Glycine, serine and threonine metabolism - Atta cephalotes (leaf cutting ant)
KEGG pathway acep00260
Organism: Atta cephalotes (leaf cutting ant) (Eukaryotes > Animals > Insects > Hymenoptera)
Derived from the reference map by orthology, which does not show that the pathway is active here.
Class: Metabolism > Amino acid metabolism

[Serine biosynthesis, glycerate-3P => serine (module M00020, complete in this genome)]
Step 1: 3-Phospho-D-glycerate <=> 3-Phosphonooxypyruvate. 3-Phospho-D-glycerate + NAD+ <=> 3-Phosphonooxypyruvate + NADH + H+ (R01513, EC 1.1.1.95). Catalysed by D-3-phosphoglycerate dehydrogenase / 2-oxoglutarate reductase: 105621257.
Step 2: 3-Phosphonooxypyruvate <=> O-Phospho-L-serine. O-Phospho-L-serine + 2-Oxoglutarate <=> 3-Phosphonooxypyruvate + L-Glutamate (R04173, EC 2.6.1.52). Catalysed by phosphoserine aminotransferase: 105627669.
Step 3: O-Phospho-L-serine => L-Serine. O-Phospho-L-serine + H2O <=> L-Serine + Orthophosphate (R00582, EC 3.1.3.3). Catalysed by phosphoserine phosphatase: aay (105623891).

[Betaine biosynthesis, choline => betaine (module M00555, complete in this genome)]
Step 1: Choline => Betaine aldehyde. Choline + Acceptor <=> Betaine aldehyde + Reduced acceptor (R01025, EC 1.1.99.1). Catalysed by choline dehydrogenase: ninaG (105625568).
Step 2: Betaine aldehyde => Betaine. Betaine aldehyde + NAD+ + H2O <=> Betaine + NADH + 2 H+ (R02565, EC 1.2.1.8). Catalysed by aldehyde dehydrogenase family 7 member A1: Aldh7A1 (105619807). Alternatively: Betaine aldehyde + NADP+ + H2O <=> Betaine + NADPH + 2 H+ (R02566, EC 1.2.1.8). Catalysed by aldehyde dehydrogenase family 7 member A1: Aldh7A1.

[Glycine cleavage system (module M00621, complete in this genome)]
Step 1: Glycine + Lipoylprotein <=> [Protein]-S8-aminomethyldihydrolipoyllysine + CO2 (R03425, EC 1.4.4.2). Catalysed by glycine cleavage system P protein (glycine dehydrogenase): 105622152.
Step 2: [Protein]-S8-aminomethyldihydrolipoyllysine + Tetrahydrofolate <=> Dihydrolipoylprotein + 5,10-Methylenetetrahydrofolate + Ammonia (R04125, EC 2.1.2.10). Catalysed by glycine cleavage system T protein (aminomethyltransferase): 105627512.
Step 3: Dihydrolipoylprotein => Lipoylprotein. Dihydrolipoylprotein + NAD+ <=> Lipoylprotein + NADH + H+ (R03815, EC 1.8.1.4). Catalysed by dihydrolipoyl dehydrogenase: 105622182.
Step 4: From the substrate of step 2: Glycine + Tetrahydrofolate => Ammonia + 5,10-Methylenetetrahydrofolate. Glycine + Tetrahydrofolate + NAD+ <=> 5,10-Methylenetetrahydrofolate + Ammonia + CO2 + NADH + H+ (R01221, EC 1.4.1.27). Catalysed by glycine cleavage system P protein (glycine dehydrogenase): 105622152; dihydrolipoyl dehydrogenase: 105622182; glycine cleavage system T protein (aminomethyltransferase): 105627512; glycine cleavage system H protein: ppl (105624187).

[Cysteine biosynthesis, homocysteine + serine => cysteine (module M00338, complete in this genome)]
Step 1: L-Serine + L-Homocysteine => L-Cystathionine. L-Serine + L-Homocysteine <=> L-Cystathionine + H2O (R01290, EC 4.2.1.22). Catalysed by cystathionine beta-synthase: Cbs (105621555).
Step 2: L-Cystathionine <=> L-Cysteine. L-Cystathionine + H2O <=> L-Cysteine + Ammonia + 2-Oxobutanoate (R01001, EC 4.4.1.1). Catalysed by cystathionine gamma-lyase: 105623573, Cth (105623576).

[Further reactions]
* Glycine <=> L-Serine. 5,10-Methylenetetrahydrofolate + Glycine + H2O <=> Tetrahydrofolate + L-Serine (R00945, EC 2.1.2.1). Catalysed by glycine hydroxymethyltransferase: Shmt (105627449).
* L-Serine => Pyruvate. L-Serine <=> Pyruvate + Ammonia (R00220, EC 4.3.1.19). Catalysed by threonine dehydratase: 105617676.
* Sarcosine => Glycine. Sarcosine + Tetrahydrofolate + Electron-transferring flavoprotein <=> Glycine + 5,10-Methylenetetrahydrofolate + Reduced electron-transferring flavoprotein (R00611, EC 1.5.8.3). Catalysed by sarcosine dehydrogenase: 105618338.
* L-Threonine <=> Glycine. L-Threonine <=> Glycine + Acetaldehyde (R00751, EC 4.1.2.48). Catalysed by threonine aldolase: 105617487.
* Glycine => Glyoxylate. Glycine + H2O + Oxygen <=> Glyoxylate + Ammonia + Hydrogen peroxide (R00366, EC 1.4.3.3). Catalysed by D-amino-acid oxidase: Daao2 (105618099).
* Glycine <=> Sarcosine. S-Adenosyl-L-methionine + Glycine <=> S-Adenosyl-L-homocysteine + Sarcosine (R00367, EC 2.1.1.20). Catalysed by glycine N-methyltransferase: Gnmt (105618894).
* Glycine <=> L-2-Amino-3-oxobutanoic acid. Acetyl-CoA + Glycine <=> CoA + L-2-Amino-3-oxobutanoic acid (R00371, EC 2.3.1.29). Catalysed by glycine C-acetyltransferase: Gcat (105622419).
* Glycine => 5-Aminolevulinate. Succinyl-CoA + Glycine <=> 5-Aminolevulinate + CoA + CO2 (R00830, EC 2.3.1.37). Catalysed by 5-aminolevulinate synthase: Alas (105625180).
* Glycine <=> L-Allothreonine. L-Allothreonine <=> Glycine + Acetaldehyde (R06171, EC 4.1.2.48). Catalysed by threonine aldolase: 105617487.
* L-Threonine => 2-Oxobutanoate. L-Threonine <=> 2-Oxobutanoate + Ammonia (R00996, EC 4.3.1.19). Catalysed by threonine dehydratase: 105617676.
* L-Threonine => L-2-Amino-3-oxobutanoic acid. L-Threonine + NAD+ <=> L-2-Amino-3-oxobutanoic acid + NADH + H+ (R01465, EC 1.1.1.103). Catalysed by threonine 3-dehydrogenase: Tdh (105616993).
* L-Serine => L-Cysteine. L-Serine + Hydrogen sulfide <=> L-Cysteine + H2O (R00891, EC 4.2.1.22). Catalysed by cystathionine beta-synthase: Cbs.
* D-Glycerate <=> Hydroxypyruvate. D-Glycerate + NAD+ <=> Hydroxypyruvate + NADH + H+ (R01388, EC 1.1.1.81). Catalysed by glyoxylate/hydroxypyruvate reductase: 105625906, 105627401.
* D-Glycerate <=> Hydroxypyruvate. D-Glycerate + NADP+ <=> Hydroxypyruvate + NADPH + H+ (R01392, EC 1.1.1.79, 1.1.1.81). Catalysed by glyoxylate/hydroxypyruvate reductase: 105625906, 105627401.
* D-Glycerate => 2-Phospho-D-glycerate. D-Glycerate + ATP <=> 2-Phospho-D-glycerate + ADP (R08572, EC 2.7.1.165). Catalysed by glycerate 2-kinase: 105622280.
* 2-Phospho-D-glycerate <=> 3-Phospho-D-glycerate (R01518, EC 5.4.2.11). Catalysed by 2,3-bisphosphoglycerate-dependent phosphoglycerate mutase: Pglym78 (105619762).

[Modules complete in this genome]
* Serine biosynthesis, glycerate-3P => serine (M00020)
* Cysteine biosynthesis, homocysteine + serine => cysteine (M00338)
* Betaine biosynthesis, choline => betaine (M00555)
* Glycine cleavage system (M00621)
